Organism: Populus trichocarpa
Source: MapMan bin assignment (PLAZA 5.0)

Genes assigned to this bin (2):
- LOC7478272 (uncharacterized LOC7478272)
- LOC7482768 (uncharacterized LOC7482768)

MapMan bin: Cell cycle organisation > mitosis and meiosis > meiotic recombination > meiotic crossover > FIGL1-FLIP meiotic crossover regulator complex > component FLIP
Identifier: 13.3.5.5.5.2
Parent bin: Cell cycle organisation > mitosis and meiosis > meiotic recombination > meiotic crossover > FIGL1-FLIP meiotic crossover regulator complex
